Organism: Chloroflexus aurantiacus J-10-fl. Proteins placed by automatic annotation (unreviewed entries).

Member: glucose-1-phosphate adenylyltransferase (EC 2.7.7.27). Genes: glgC (Caur_2523, A9WI38)
  alpha-D-glucose 1-phosphate + ATP + H(+) = ADP-alpha-D-glucose + diphosphate [RHEA:12120]
Other members. Genes: glgB (Caur_1161, A9WJB4)

Pathway: glycogen biosynthesis (glycan biosynthesis) in Chloroflexus aurantiacus J-10-fl.
